Organism: Jeotgalibacillus malaysiensis. Proteins placed by automatic annotation (unreviewed entries).

Sub-pathway: L-tryptophan from chorismate
Step 1 of 5: anthranilate synthase (EC 4.1.3.27). Genes: trpE (JMA_18830, A0A0B5ALR8)
  chorismate + L-glutamine = anthranilate + pyruvate + L-glutamate + H(+) [RHEA:21732]
Step 2 of 5: anthranilate phosphoribosyltransferase (EC 2.4.2.18). Genes: trpD (JMA_18810, A0A0B5ARL3)
  N-(5-phospho-beta-D-ribosyl)anthranilate + diphosphate = 5-phospho-alpha-D-ribose 1-diphosphate + anthranilate [RHEA:11768]
Step 3 of 5: phosphoribosylanthranilate isomerase (EC 5.3.1.24). Genes: trpF (JMA_18790, A0A0B5AM28)
  N-(5-phospho-beta-D-ribosyl)anthranilate = 1-(2-carboxyphenylamino)-1-deoxy-D-ribulose 5-phosphate [RHEA:21540]
Step 4 of 5: indole-3-glycerol-phosphate synthase (EC 4.1.1.48). Genes: trpC (JMA_18800, A0A0B5ARC1)
  1-(2-carboxyphenylamino)-1-deoxy-D-ribulose 5-phosphate + H(+) = (1S,2R)-1-C-(indol-3-yl)glycerol 3-phosphate + CO2 + H2O [RHEA:23476]
Step 5 of 5: tryptophan synthase (EC 4.2.1.20). Genes: trpB (JMA_18780, A0A0B5ALR2), trpA (JMA_18770, A0A0B5AT28)
  (1S,2R)-1-C-(indol-3-yl)glycerol 3-phosphate + L-serine = D-glyceraldehyde 3-phosphate + L-tryptophan + H2O [RHEA:10532]

Pathway: L-tryptophan biosynthesis (amino-acid biosynthesis) in Jeotgalibacillus malaysiensis.
